Phytic acid biosynthesis

Organism: Triticum aestivum
Source: Plant Reactome R-TAE-9640027; GO: myo-inositol hexakisphosphate biosynthetic process (GO:0010264)

Inferred computationally, by protein orthology, from the curated rice pathway; names of forms and residue numbers follow that pathway's proteins.

Parent pathway: Secondary metabolism
Sub-pathways:
- Phytic acid biosynthesis (lipid-independent)

Genes (sub-pathways included) (33): LOC100415843, LOC100820701, LOC123044723, LOC123050359, LOC123052582, LOC123062525, LOC123071344, LOC123079680, LOC123085097, LOC123090936, LOC123093156, LOC123095966, LOC123097129, LOC123098166, LOC123098428, LOC123104438, LOC123112736, LOC123122212, LOC123129016, LOC123139892, LOC123146193, LOC123148742, LOC123154092, LOC123159722, LOC123161229, LOC123166273, LOC123167046, LOC123181474, LOC123188534, TraesCS1B02G209100, TraesCS4A02G163700, TraesCS4A02G257700, TraesCS4B02G235100